AGORA2 Lactobacillus equicursoris 66c: Cell wall biosynthesis
Organism: Lactobacillus equicursoris 66c
66 reactions and 26 genes.
Reactions are grouped by the subsystem they have in other AGORA2 strains.

1. CDP-glycerol polyglycerophosphate glycerophosphotransferase (CDPGLYCGPT)
   N-Acetyl-beta-D-mannosaminyl-1,4-N-acetyl-D- glucosaminyldiphosphoundecaprenol + 45 CDPglycerol ⇌ 45 CMP + 45 H+ + Prenol-45n teichoic acid  (cytoplasm)
   Genes: (BN146_RS06190 or BN146_RS05085) and BN146_RS01595

2. D-alanine-polyphosphoribitol ligase (ALAPGPL)
   45 D-alanine + 45 ATP + Prenol-45n teichoic acid → 45 AMP + 45 H2O + 45 Diphosphate + Prenol-45n teichoic acid-alanine substituted  (cytoplasm)
   Genes: BN146_RS00825 and BN146_RS00815 and BN146_RS00820 and BN146_RS00810

3. Teichoic acid D-alanine substituted export (TECAAE)
   Peptidoglycan polymer (n-1 subunits) + Prenol-45n teichoic acid-alanine substituted ⇌ glycerol teichoic acid (n=45), linked, D-ala substituted + Undecaprenyl phosphate  (cytoplasm)

4. UDP-N-acetylglucosamine:undecaprenylphosphate N-acetylglucosamine -1-phosphate transferase (ACGAMT), EC 2.7.8.33
   UDP-N-acetyl-alpha-D-glucosamine(2-) + Undecaprenyl phosphate → UMP + Undecaprenyl diphospho N-acetyl-glucosamine  (cytoplasm)
   Genes: BN146_RS00465

5. Minor teichoic acid synthesis (n=30) (TECA4S)
   H2O + 30 UDP-N-acetyl-D-galactosamine(2-) + 30 UDPglucose ⇌ minor teichoic acid (acetylgalactosamine glucose phosphate, n=30) + 30 UDP + 30 UMP  (cytoplasm)

6. phospho-N-acetylmuramoyl-pentapeptide-transferase (gamma-glutamate) (PAPPT2), EC 2.7.8.13
   UDP-N-acetylmuramoyl-L-alanyl-gamma-D-glutamyl-L-lysyl-D-alanyl-D-alanine + Undecaprenyl phosphate → Undecaprenyl-diphospho-N-acetylmuramoyl-L-alanyl-gamma-D-glutamyl-L-lysyl-D-alanyl-D-alanine + UMP  (cytoplasm)
   Genes: BN146_RS09420

7. UDP-N-acetylglucosamine-N-acetylmuramyl-(pentapeptide)pyrophosphoryl-undecaprenol N-acetylglucosamine transferase (UAGPT2), EC 2.4.1.227
   Undecaprenyl-diphospho-N-acetylmuramoyl-L-alanyl-gamma-D-glutamyl-L-lysyl-D-alanyl-D-alanine + UDP-N-acetyl-alpha-D-glucosamine(2-) → H+ + Undecaprenyl-diphospho-N-acetylmuramoyl-(N-acetylglucosamine)-L-alanyl-gamma-D-glutamyl-L-lysyl-D-alanyl-D-alanine + UDP  (cytoplasm)
   Genes: BN146_RS09410

8. glutamine synthetase (uaaGgla) (GLNSP2), EC 6.3.1.2
   ATP + Ammonium + Undecaprenyl-diphospho-N-acetylmuramoyl-(N-acetylglucosamine)-L-alanyl-gamma-D-glutamyl-L-lysyl-D-alanyl-D-alanine → ADP + H+ + phosphate + Undecaprenyl-diphospho-N-acetylmuramoyl-(N-acetylglucosamine)-L-alanyl-D-isoglutaminyl-L-lysyl-D-alanyl-D-alanine  (cytoplasm)
   Genes: BN146_RS07590

9. phospho-N-acetylmuramoyl-pentapeptide-transferase (meso-2,6-diaminopimelate) (PAPPT3), EC 2.7.8.13
   Undecaprenyl phosphate + UDP-N-acetylmuramoyl-L-alanyl-D-glutamyl-meso-2,6-diaminopimeloyl-D-alanyl-D-alanine → Undecaprenyl-diphospho-N-acetylmuramoyl-L-alanyl-D-glutamyl-meso-2,6-diaminopimeloyl-D-alanyl-D-alanine + UMP  (cytoplasm)
   Genes: BN146_RS09420

10. UDP-N-acetylglucosamine-N-acetylmuramyl-(pentapeptide)pyrophosphoryl-undecaprenol N-acetylglucosamine transferase (UAGPT3), EC 2.4.1.227
   UDP-N-acetyl-alpha-D-glucosamine(2-) + Undecaprenyl-diphospho-N-acetylmuramoyl-L-alanyl-D-glutamyl-meso-2,6-diaminopimeloyl-D-alanyl-D-alanine → H+ + Undecaprenyl-diphospho-N-acetylmuramoyl-(N-acetylglucosamine)-L-ala-D-glu-meso-2,6-diaminopimeloyl-D-ala-D-ala + UDP  (cytoplasm)
   Genes: BN146_RS09410

11. glutamine synthetase (uaagmda) (GLNSP3), EC 6.3.1.2
   ATP + Ammonium + Undecaprenyl-diphospho-N-acetylmuramoyl-(N-acetylglucosamine)-L-ala-D-glu-meso-2,6-diaminopimeloyl-D-ala-D-ala → ADP + H+ + phosphate + Undecaprenyl-diphospho-N-acetylmuramoyl-(N-acetylglucosamine)-L-alanyl-D-glutaminyl-meso-2,6-diaminopimeloyl-D-alanyl-D-alanine  (cytoplasm)
   Genes: BN146_RS07590

12. Peptidoglycan subunit synthesis (PEPGLY)
   Peptidoglycan polymer (n-1 subunits) + H+ + Undecaprenyl-diphospho-N-acetylmuramoyl-(N-acetylglucosamine)-L-ala-D-glu-meso-2,6-diaminopimeloyl-D-ala-D-ala → Peptidoglycan polymer (n subunits) + CO2 + Undecaprenyl diphosphate  (cytoplasm)
   Genes: BN146_RS08705 or BN146_RS07900

13. undecaprenyl-diphosphatase (UDCPDP), EC 3.6.1.27
   H2O + Undecaprenyl diphosphate → H+ + phosphate + Undecaprenyl phosphate  (cytoplasm)
   Genes: BN146_RS00395

14. Teichoic acid glucose substituted export (TECAGE)
   Peptidoglycan polymer (n-1 subunits) + Prenol-45n teichoic acid-glucose substituted ⇌ glycerol teichoic acid (n=45), linked, glucose substituted + Undecaprenyl phosphate  (cytoplasm)

15. Teichoic acid unsubstituted export (TECAUE)
   Peptidoglycan polymer (n-1 subunits) + Prenol-45n teichoic acid ⇌ glycerol teichoic acid (n=45), linked, unsubstituted + Undecaprenyl phosphate  (cytoplasm)

16. Polyglycerol-phosphate alpha-glucosyltransferase (PGPGT)
   Prenol-45n teichoic acid + 45 UDPglucose ⇌ 45 H+ + Prenol-45n teichoic acid-glucose substituted + 45 UDP  (cytoplasm)
   Genes: BN146_RS06205 or BN146_RS05100

17. glucosamine-1-phosphate N-acetyltransferase (G1PACT), EC 2.3.1.157
   Acetyl-CoA + D-Glucosamine 1-phosphate → N-Acetyl-D-glucosamine 1-phosphate + CoA + H+  (cytoplasm)
   Genes: (BN146_RS04630 or BN146_RS05735) and (BN146_RS04630 or BN146_RS05735)

18. glutamine synthetase (uaaAgld) (GLNSP1), EC 6.3.1.2
   ATP + Ammonium + Undecaprenyl-diphospho-N-acetylmuramoyl-(N-acetylglucosamine)-L-alanyl-D-glutamyl-L-lysyl-D-alanyl-D-alanine → ADP + H+ + phosphate + Undecaprenyl-diphospho-N-acetylmuramoyl-(N-acetylglucosamine)-L-alanyl-D-glutaminyl-L-lysyl-D-alanyl-D-alanine  (cytoplasm)
   Genes: BN146_RS07590

19. Hexadecanoyl(palmitoyl)-glycerol-3-phosphate O-acyltransferase (HDG3PACT)
   Glycerol 3-phosphate + fa6coa,Iso-C16:0 CoA Isohexadecanoyl-CoA ⇌ 1-hexadecanoyl-sn-glycerol 3-phosphate + CoA  (cytoplasm)
   Genes: BN146_RS07235 and BN146_RS08955

20. phosphoglucosamine mutase (PGAMT), EC 5.4.2.10
   D-Glucosamine 1-phosphate ⇌ D-Glucosamine 6-phosphate  (cytoplasm)
   Genes: BN146_RS00690

21. Stearoyl-glycerol-3-phosphate O-acyltransferase (SGAT)
   Glycerol 3-phosphate + Stearoyl-CoA (n-C18:0CoA) → 1-octadecanoyl-sn-glycerol 3-phosphate + CoA  (cytoplasm)
   Genes: BN146_RS08955 and BN146_RS07235

22. Tetradecanoyl-CoA(myristoyl)-glycerol-3-phosphate O-acyltransferase (TDG3PACT)
   Glycerol 3-phosphate + Tetradecanoyl-CoA (n-C14:0CoA) ⇌ 1-tetradecanoyl-sn-glycerol 3-phosphate + CoA  (cytoplasm)
   Genes: BN146_RS08955 and BN146_RS07235

23. DTDP-4-Dehydrorhamnose 3, 5-Epimerase (TDPDRE), EC 5.1.3.13
   dTDP-4-dehydro-6-deoxy-alpha-D-glucose(2-) → dTDP-4-dehydro-6-deoxy-L-mannose(2-)  (cytoplasm)
   Genes: BN146_RS02125

24. myristoyl-lipoteichoic acid synthesis (n=24), linked, unsubstituted (TECA1S140), EC 2.7.8.12
   24 CDPglycerol + Diglucosyl-1,2 dimyristoylglycerol ⇌ 24 CMP + 24 H+ + Myristoyllipoteichoic acid (n=24), linked, unsubstituted  (cytoplasm)
   Genes: BN146_RS06190 or BN146_RS05085

25. Myristoyl-lipoteichoic acid synthesis n=24 linked glucose substituted (TECA2S140)
   Myristoyllipoteichoic acid (n=24), linked, unsubstituted + 24 UDPglucose ⇌ 24 H+ + Myristoyllipoteichoic acid (n=24), linked, glucose substituted + 24 UDP  (cytoplasm)
   Genes: BN146_RS06205 or BN146_RS05100

26. Myristoyl-lipoteichoic acid synthesis n=24 unlinked D-alanine substituted (TECA3S140)
   24 D-alanine + 24 ATP + Myristoyllipoteichoic acid (n=24), linked, unsubstituted → 24 AMP + 24 H2O + Myristoyllipoteichoic acid (n=24), linked, D-alanine substituted + 24 Diphosphate  (cytoplasm)
   Genes: BN146_RS00810

27. myristoyl-lipoteichoic acid synthesis (n=24), linked, N-acetylglucosamine substituted (TECA5S140), EC 2.7.8.-
   Myristoyllipoteichoic acid (n=24), linked, unsubstituted + 24 UDP-N-acetyl-alpha-D-glucosamine(2-) ⇌ 24 H+ + Myristoyllipoteichoic acid (n=24), linked, N-acetyl-D-glucosamine + 24 UDP  (cytoplasm)
   Genes: BN146_RS00465

28. palmitoyl-lipoteichoic acid synthesis (n=24), linked, unsubstituted (TECA1S160), EC 2.7.8.12
   24 CDPglycerol + Diglucosyl-1,2 dipalmitoylglycerol ⇌ 24 CMP + 24 H+ + Palmitoyllipoteichoic acid (n=24), linked, unsubstituted  (cytoplasm)
   Genes: BN146_RS05085 or BN146_RS06190

29. Palmitoyl-lipoteichoic acid synthesis n=24 linked glucose substituted (TECA2S160)
   Palmitoyllipoteichoic acid (n=24), linked, unsubstituted + 24 UDPglucose ⇌ 24 H+ + Palmitoyllipoteichoic acid (n=24), linked, glucose substituted + 24 UDP  (cytoplasm)
   Genes: BN146_RS05100 or BN146_RS06205

30. Palmitoyl-lipoteichoic acid synthesis n=24 unlinked D-alanine substituted (TECA3S160)
   24 D-alanine + 24 ATP + Palmitoyllipoteichoic acid (n=24), linked, unsubstituted → 24 AMP + 24 H2O + Palmitoyllipoteichoic acid (n=24), linked, D-alanine substituted + 24 Diphosphate  (cytoplasm)
   Genes: BN146_RS00810

31. palmitoyl-lipoteichoic acid synthesis (n=24), linked, N-acetylglucosamine substituted (TECA5S160), EC 2.7.8.-
   Palmitoyllipoteichoic acid (n=24), linked, unsubstituted + 24 UDP-N-acetyl-alpha-D-glucosamine(2-) ⇌ 24 H+ + Palmitoyllipoteichoic acid (n=24), linked, N-acetyl-D-glucosamine + 24 UDP  (cytoplasm)
   Genes: BN146_RS00465

32. stearoyl-lipoteichoic acid synthesis (n=24), linked, unsubstituted (TECA1S180), EC 2.7.8.12
   24 CDPglycerol + Diglucosyl-1,2 distearoylglycerol ⇌ 24 CMP + 24 H+ + Stearoyllipoteichoic acid (n=24), linked, unsubstituted  (cytoplasm)
   Genes: BN146_RS06190 or BN146_RS05085

33. Stearoyl-lipoteichoic acsd synthesis n=24 linked glucose substituted (TECA2S180)
   Stearoyllipoteichoic acid (n=24), linked, unsubstituted + 24 UDPglucose ⇌ 24 H+ + Stearoyllipoteichoic acid (n=24), linked, glucose substituted + 24 UDP  (cytoplasm)
   Genes: BN146_RS05100 or BN146_RS06205

34. Stearoyl-lipoteichoic acid synthesis n=24 unlinked D-alanine substituted (TECA3S180)
   24 D-alanine + 24 ATP + Stearoyllipoteichoic acid (n=24), linked, unsubstituted → 24 AMP + 24 H2O + 24 Diphosphate + Stearoyllipoteichoic acid (n=24), linked, D-alanine substituted  (cytoplasm)
   Genes: BN146_RS00810

35. stearoyl-lipoteichoic acid synthesis (n=24), linked, N-acetylglucosamine substituted (TECA5S180), EC 2.7.8.-
   Stearoyllipoteichoic acid (n=24), linked, unsubstituted + 24 UDP-N-acetyl-alpha-D-glucosamine(2-) ⇌ 24 H+ + Stearoyllipoteichoic acid (n=24), linked, N-acetyl-D-glucosamine + 24 UDP  (cytoplasm)
   Genes: BN146_RS00465

36. anteisopentadecanoyl-lipoteichoic acid synthesis (n=24), linked, unsubstituted (TECA1SAI15), EC 2.7.8.12
   24 CDPglycerol + Diglucosyl-1,2 dianteisopentadecanoylglycerol ⇌ Anteisopentadecanoyllipoteichoic acid (n=24), linked, unsubstituted + 24 CMP + 24 H+  (cytoplasm)
   Genes: BN146_RS05085 or BN146_RS06190

37. Anteisopentadecanoyl-lipoteichoic acid synthesis n=24 linked glucose substituted (TECA2SAI15)
   Anteisopentadecanoyllipoteichoic acid (n=24), linked, unsubstituted + 24 UDPglucose ⇌ Anteisopentadecanoyllipoteichoic acid (n=24), linked, glucose substituted + 24 H+ + 24 UDP  (cytoplasm)
   Genes: BN146_RS05100 or BN146_RS06205

38. Anteisopentadecanoyl-lipoteichoic acid synthesis n=24 unlinked D-alanine substituted (TECA3SAI15)
   Anteisopentadecanoyllipoteichoic acid (n=24), linked, unsubstituted + 24 D-alanine + 24 ATP → Anteisopentadecanoyllipoteichoic acid (n=24), linked, D-alanine substituted + 24 AMP + 24 H2O + 24 Diphosphate  (cytoplasm)
   Genes: BN146_RS00810

39. anteisopentadecanoyl-lipoteichoic acid synthesis (n=24), linked, N-acetylglucosamine substituted (TECA5SAI15), EC 2.7.8.-
   Anteisopentadecanoyllipoteichoic acid (n=24), linked, unsubstituted + 24 UDP-N-acetyl-alpha-D-glucosamine(2-) ⇌ Anteisopentadecanoyllipoteichoic acid (n=24), linked, N-acetyl-D-glucosamine + 24 H+ + 24 UDP  (cytoplasm)
   Genes: BN146_RS00465

40. anteisoheptadecanoyl-lipoteichoic acid synthesis (n=24), linked, unsubstituted (TECA1SAI17), EC 2.7.8.12
   24 CDPglycerol + Diglucosyl-1,2 dianteisoheptadecanoylglycerol ⇌ Anteisoheptadecanoyllipoteichoic acid (n=24), linked, unsubstituted + 24 CMP + 24 H+  (cytoplasm)
   Genes: BN146_RS06190 or BN146_RS05085

41. Anteisoheptadecanoyl-lipoteichoic acid synthesis n=24 linked glucose substituted (TECA2SAI17)
   Anteisoheptadecanoyllipoteichoic acid (n=24), linked, unsubstituted + 24 UDPglucose ⇌ Anteisoheptadecanoyllipoteichoic acid (n=24), linked, glucose substituted + 24 H+ + 24 UDP  (cytoplasm)
   Genes: BN146_RS05100 or BN146_RS06205

42. Anteisoheptadecanoyl-lipoteichoic acid synthesis n=24 unlinked D-alanine substituted (TECA3SAI17)
   Anteisoheptadecanoyllipoteichoic acid (n=24), linked, unsubstituted + 24 D-alanine + 24 ATP → Anteisoheptadecanoyllipoteichoic acid (n=24), linked, D-alanine substituted + 24 AMP + 24 H2O + 24 Diphosphate  (cytoplasm)
   Genes: BN146_RS00810

43. anteisoheptadecanoyl-lipoteichoic acid synthesis (n=24), linked, N-acetylglucosamine substituted (TECA5SAI17), EC 2.7.8.-
   Anteisoheptadecanoyllipoteichoic acid (n=24), linked, unsubstituted + 24 UDP-N-acetyl-alpha-D-glucosamine(2-) ⇌ Anteisoheptadecanoyllipoteichoic acid (n=24), linked, N-acetyl-D-glucosamine + 24 H+ + 24 UDP  (cytoplasm)
   Genes: BN146_RS00465

44. isotetradecanoyl-lipoteichoic acid synthesis (n=24), linked, unsubstituted (TECA1SI14), EC 2.7.8.12
   24 CDPglycerol + Diglucosyl-1,2 diisotetradecanoylglycerol ⇌ 24 CMP + 24 H+ + Isotetradecanoyllipoteichoic acid (n=24), linked, unsubstituted  (cytoplasm)
   Genes: BN146_RS06190 or BN146_RS05085

45. Isotetradecanoyl-lipoteichoic acid synthesis n=24 linked glucose substituted (TECA2SI14)
   Isotetradecanoyllipoteichoic acid (n=24), linked, unsubstituted + 24 UDPglucose ⇌ 24 H+ + Isotetradecanoyllipoteichoic acid (n=24), linked, glucose substituted + 24 UDP  (cytoplasm)
   Genes: BN146_RS05100 or BN146_RS06205

46. Isotetradecanoyl-lipoteichoic acid synthesis n=24 unlinked D-alanine substituted (TECA3SI14)
   24 D-alanine + 24 ATP + Isotetradecanoyllipoteichoic acid (n=24), linked, unsubstituted → 24 AMP + 24 H2O + Isotetradecanoyllipoteichoic acid (n=24), linked, D-alanine substituted + 24 Diphosphate  (cytoplasm)
   Genes: BN146_RS00810

47. isotetradecanoyl-lipoteichoic acid synthesis (n=24), linked, N-acetylglucosamine substituted (TECA5SI14), EC 2.7.8.-
   Isotetradecanoyllipoteichoic acid (n=24), linked, unsubstituted + 24 UDP-N-acetyl-alpha-D-glucosamine(2-) ⇌ 24 H+ + Isotetradecanoyllipoteichoic acid (n=24), linked, N-acetyl-D-glucosamine + 24 UDP  (cytoplasm)
   Genes: BN146_RS00465

48. isopentadecanoyl-lipoteichoic acid synthesis (n=24), linked, unsubstituted (TECA1SI15), EC 2.7.8.12
   24 CDPglycerol + Diglucosyl-1,2 diisopentadecanoylglycerol ⇌ 24 CMP + 24 H+ + Isopentadecanoyllipoteichoic acid (n=24), linked, unsubstituted  (cytoplasm)
   Genes: BN146_RS05085 or BN146_RS06190

49. Isopentadecanoyl-lipoteichoic acid synthesis n=24 linked glucose substituted (TECA2SI15)
   Isopentadecanoyllipoteichoic acid (n=24), linked, unsubstituted + 24 UDPglucose ⇌ 24 H+ + Isopentadecanoyllipoteichoic acid (n=24), linked, glucose substituted + 24 UDP  (cytoplasm)
   Genes: BN146_RS05100 or BN146_RS06205

50. Isopentadecanoyl-lipoteichoic acid synthesis n=24 unlinked D-alanine substituted (TECA3SI15)
   24 D-alanine + 24 ATP + Isopentadecanoyllipoteichoic acid (n=24), linked, unsubstituted → 24 AMP + 24 H2O + Isopentadecanoyllipoteichoic acid (n=24), linked, D-alanine substituted + 24 Diphosphate  (cytoplasm)
   Genes: BN146_RS00810

51. isopentadecanoyl-lipoteichoic acid synthesis (n=24), linked, N-acetylglucosamine substituted (TECA5SI15), EC 2.7.8.-
   Isopentadecanoyllipoteichoic acid (n=24), linked, unsubstituted + 24 UDP-N-acetyl-alpha-D-glucosamine(2-) ⇌ 24 H+ + Isopentadecanoyllipoteichoic acid (n=24), linked, N-acetyl-D-glucosamine + 24 UDP  (cytoplasm)
   Genes: BN146_RS00465

52. isohexadecanoyl-lipoteichoic acid synthesis (n=24), linked, unsubstituted (TECA1SI16), EC 2.7.8.12
   24 CDPglycerol + Diglucosyl-1,2 diisohexadecanoylglycerol ⇌ 24 CMP + 24 H+ + Isohexadecanoyllipoteichoic acid (n=24), linked, unsubstituted  (cytoplasm)
   Genes: BN146_RS06190 or BN146_RS05085

53. Isohexadecanoyl-lipoteichoic acid synthesis n=24 linked glucose substituted (TECA2SI16)
   Isohexadecanoyllipoteichoic acid (n=24), linked, unsubstituted + 24 UDPglucose ⇌ 24 H+ + Isohexadecanoyllipoteichoic acid (n=24), linked, glucose substituted + 24 UDP  (cytoplasm)
   Genes: BN146_RS05100 or BN146_RS06205

54. Isohexadecanoyl-lipoteichoic acid synthesis n=24 unlinked D-alanine substituted (TECA3SI16)
   24 D-alanine + 24 ATP + Isohexadecanoyllipoteichoic acid (n=24), linked, unsubstituted → 24 AMP + 24 H2O + Isohexadecanoyllipoteichoic acid (n=24), linked, D-alanine substituted + 24 Diphosphate  (cytoplasm)
   Genes: BN146_RS00810

55. isohexadecanoyl-lipoteichoic acid synthesis (n=24), linked, N-acetylglucosamine substituted (TECA5SI16), EC 2.7.8.-
   Isohexadecanoyllipoteichoic acid (n=24), linked, unsubstituted + 24 UDP-N-acetyl-alpha-D-glucosamine(2-) ⇌ 24 H+ + Isohexadecanoyllipoteichoic acid (n=24), linked, N-acetyl-D-glucosamine + 24 UDP  (cytoplasm)
   Genes: BN146_RS00465

56. isoheptadecanoyl-lipoteichoic acid synthesis (n=24), linked, unsubstituted (TECA1SI17), EC 2.7.8.12
   24 CDPglycerol + Diglucosyl-1,2 diisoheptadecanoylglycerol ⇌ 24 CMP + 24 H+ + Isoheptadecanoyllipoteichoic acid (n=24), linked, unsubstituted  (cytoplasm)
   Genes: BN146_RS05085 or BN146_RS06190

57. Isoheptadecanoyl-lipoteichoic acid synthesis n=24 linked glucose substituted (TECA2SI17)
   Isoheptadecanoyllipoteichoic acid (n=24), linked, unsubstituted + 24 UDPglucose ⇌ 24 H+ + Isoheptadecanoyllipoteichoic acid (n=24), linked, glucose substituted + 24 UDP  (cytoplasm)
   Genes: BN146_RS06205 or BN146_RS05100

58. Isoheptadecanoyl-lipoteichoic acid synthesis n=24 unlinked D-alanine substituted (TECA3SI17)
   24 D-alanine + 24 ATP + Isoheptadecanoyllipoteichoic acid (n=24), linked, unsubstituted → 24 AMP + 24 H2O + Isoheptadecanoyllipoteichoic acid (n=24), linked, D-alanine substituted + 24 Diphosphate  (cytoplasm)
   Genes: BN146_RS00810

59. isoheptadecanoyl-lipoteichoic acid synthesis (n=24), linked, N-acetylglucosamine substituted (TECA5SI17), EC 2.7.8.-
   Isoheptadecanoyllipoteichoic acid (n=24), linked, unsubstituted + 24 UDP-N-acetyl-alpha-D-glucosamine(2-) ⇌ 24 H+ + Isoheptadecanoyllipoteichoic acid (n=24), linked, N-acetyl-D-glucosamine + 24 UDP  (cytoplasm)
   Genes: BN146_RS00465

60. UDP-N-acetylenolpyruvoylglucosamine reductase (UAPGR), EC 1.1.1.158
   H+ + NADPH + UDP-N-acetyl-3-O-(1-carboxyvinyl)-D-glucosamine → NADP+ + UDP-N-acetylmuramate  (cytoplasm)
   Genes: BN146_RS00655

61. UDP-N-acetylmuramoyl-L-alanine synthetase (UAMAS), EC 6.3.2.8
   L-alanine + ATP + UDP-N-acetylmuramate → ADP + H+ + phosphate + UDP-N-acetylmuramoyl-L-alanine  (cytoplasm)
   Genes: BN146_RS07785

62. UDP-N-acetylmuramoyl-L-alanyl-D-glutamate synthetase (UAMAGS), EC 6.3.2.9
   ATP + D-Glutamate + UDP-N-acetylmuramoyl-L-alanine → ADP + H+ + phosphate + UDP-N-acetylmuramoyl-L-alanyl-D-glutamate  (cytoplasm)
   Genes: BN146_RS09415

63. UDP-N-acetylmuramoyl-L-alanyl-D-glutamyl-meso-2,6-diaminopimelate synthetase (UAAGDS), EC 6.3.2.13
   meso-2,6-Diaminoheptanedioate + ATP + UDP-N-acetylmuramoyl-L-alanyl-D-glutamate → ADP + H+ + phosphate + UDP-N-acetylmuramoyl-L-alanyl-D-gamma-glutamyl-meso-2,6-diaminopimelate  (cytoplasm)

64. UDP-N-acetylmuramoyl-L-alanyl-D-glutamyl-meso-2,6-diaminopimeloyl-D-alanyl-D-alanine synthetase (UGMDDS), EC 6.3.2.15
   D-Alanyl-D-alanine + ATP + UDP-N-acetylmuramoyl-L-alanyl-D-gamma-glutamyl-meso-2,6-diaminopimelate → ADP + H+ + phosphate + UDP-N-acetylmuramoyl-L-alanyl-D-glutamyl-meso-2,6-diaminopimeloyl-D-alanyl-D-alanine  (cytoplasm)

65. Undecaprenyl diphosphate synthase (UDCPDPS), EC 2.5.1.31
   Farnesyl diphosphate + 8 Isopentenyl diphosphate → 8 Diphosphate + Undecaprenyl diphosphate  (cytoplasm)
   Genes: BN146_RS07035

66. URFGTT, EC 2.1.1.-
   2-Octaprenyl-6-methoxy-1,4-benzoquinone + S-Adenosyl-L-methionine → 2-Octaprenyl-3-methyl-6-methoxy-1,4-benzoquinone + S-Adenosyl-L-homocysteine + H+  (cytoplasm)